A KEGG organism pathway
Organism: Raja brachyura (blonde ray)
The steps and any description are KEGG's general ones. This genome's genes are matched to them by orthology.
Only part of this genome's gene assignments is listed here.

Reactions
* O-Phosphoseryl-tRNA(Sec) + Selenophosphoric acid => L-Selenocysteinyl-tRNA(Sec). O-Phosphoseryl-tRNA(Sec) + Selenophosphoric acid + H2O <=> L-Selenocysteinyl-tRNA(Sec) + 2 Orthophosphate (R08224, EC 2.9.1.2). Catalysed by O-phospho-L-seryl-tRNASec:L-selenocysteinyl-tRNA synthase: sepsecs (145370084).

This pathway is Selenocompound metabolism - Raja brachyura (blonde ray).
KEGG pathway rbra00450
Class: Metabolism > Metabolism of other amino acids
